Glycerol degradation via glycerol kinase pathway in Chelydra serpentina

Class: Polyol metabolism. Proteins placed by automatic annotation (unreviewed entries).

Other members. Genes: ENSCSRG00000005398.1 (A0A8C3S3S7), ENSCSRG00000009225.1 (A0A8C3SDM0), GK5 (G0U57_004607, A0A8T1SLG5)
